# beta-Lactam resistance - Rhodoluna sp. KAS3
KEGG pathway rhok01501
Organism: Rhodoluna sp. KAS3 (Prokaryotes > Bacteria > Actinomycetota > Rhodoluna)
Derived from the reference map by orthology, which does not show that the pathway is active here.
Only part of this genome's gene assignments is listed here.
Class: Human Diseases > Drug resistance: antimicrobial

The beta-lactam antibiotics are the most widely used group of antibiotics, which exert their effect by interfering with the structural crosslinking of peptidoglycans in bacterial cell walls. Over the past decades, a rapid increase in the number of beta-lactam-resistant clinical isolates is observed. Bacterial resistance to beta-lactam antibiotics can be achieved by any of the following strategies: producing inactivating enzymes called beta-lactamases, altering the beta-lactam targets of penicillin-binding proteins (PBPs), reducing transport of beta-lactams into the periplasmic space via changes in porins, and using the mechanisms for exclusion of beta-lactams by way of efflux pumps. Resistance may result from intrinsic properties of organisms, through gene mutations, and through plasmid- and transposon-specified genes.

Interactions and regulation (reference wiring, genes placed by orthology):
- Key: -> activation, -| inhibition, => induced expression, =| repressed expression, --- binding, -+- dissociation, ..> indirect effect, -/- lost interaction, ... state change.
- beta-Lactam antibiotics -| RKAS3_04920 [ftsI]

Genes:
- RKAS3_04920: cell division protein FtsI [K03587; EC 3.4.16.4]
